Clusters of the STRING functional association network
Organism: Oryza glaberrima

Thaumatin, conserved site, and Haemolysin-III related: I1PIZ5_ORYGL, I1Q414_ORYGL, I1R293_ORYGL, I1R834_ORYGL, I1R836_ORYGL
Mixed, incl. This domain is found in the extracellular portion of receptor-like proteins - such as serine/threonine kinases and adenylyl cyclases PUBMED:11590000, PUBMED:11590001. Predicted to be a ligand binding domain PUBMED:11590000., and Jacalin-like lectin domain: I1PKF3_ORYGL, I1QPM9_ORYGL, I1QUK9_ORYGL, I1R1I8_ORYGL, I1R677_ORYGL, I1R7P8_ORYGL
Mixed, incl. Enzyme-linked receptor protein signaling pathway, and Folate-biopterin transporter: I1P2R6_ORYGL, I1P3S7_ORYGL, I1P9M8_ORYGL, I1PNK9_ORYGL, I1PTL6_ORYGL, I1Q7U7_ORYGL, I1Q7U9_ORYGL, I1Q9S5_ORYGL, I1Q9S6_ORYGL, I1QA85_ORYGL, I1QJQ1_ORYGL, I1QJY5_ORYGL, I1QME5_ORYGL, I1QPZ4_ORYGL
Defense response to oomycetes, and Serine/Threonine protein kinases, catalytic domain: I1PTL6_ORYGL, I1Q7U9_ORYGL, I1Q9S5_ORYGL, I1Q9S6_ORYGL, I1QJQ1_ORYGL, I1QME5_ORYGL
Mixed, incl. Folate-biopterin transporter, and Negative regulation of response to salt stress: I1P2R6_ORYGL, I1P9M8_ORYGL, I1PNK9_ORYGL, I1QA85_ORYGL, I1QJY5_ORYGL, I1QPZ4_ORYGL
E3 ubiquitin ligase RBR family, and Regulator of chromosome condensation, RCC1: I1NKF2_ORYGL, I1NR02_ORYGL, I1NRD3_ORYGL, I1NTB0_ORYGL, I1NUV5_ORYGL, I1NWH2_ORYGL, I1NY89_ORYGL, I1P1E4_ORYGL, I1P1F1_ORYGL, I1P1U6_ORYGL, I1P368_ORYGL, I1P369_ORYGL, I1P3C1_ORYGL, I1P3M0_ORYGL, I1P971_ORYGL, I1PDM5_ORYGL, I1PDM7_ORYGL, I1PDM8_ORYGL, I1PDS2_ORYGL, I1PDS3_ORYGL, I1PDS7_ORYGL, I1PFX9_ORYGL, I1PK11_ORYGL, I1PMK1_ORYGL, I1PPA2_ORYGL, I1PXL3_ORYGL, I1PYR2_ORYGL, I1QIV8_ORYGL, I1QJ67_ORYGL, I1QJ68_ORYGL, I1QLD8_ORYGL, I1QNZ1_ORYGL, I1QNZ2_ORYGL, I1QNZ3_ORYGL, I1QNZ5_ORYGL, I1QP79_ORYGL, I1QQD7_ORYGL, I1QR86_ORYGL, I1QR87_ORYGL, I1QWY0_ORYGL, I1R0E5_ORYGL, I1R1F5_ORYGL, I1R844_ORYGL
E3 ubiquitin ligase RBR family, and Regulator of chromosome condensation, RCC1: I1NKF2_ORYGL, I1NR02_ORYGL, I1NRD3_ORYGL, I1NTB0_ORYGL, I1NUV5_ORYGL, I1NWH2_ORYGL, I1NY89_ORYGL, I1P1U6_ORYGL, I1P368_ORYGL, I1P369_ORYGL, I1P3C1_ORYGL, I1P3M0_ORYGL, I1P971_ORYGL, I1PDM5_ORYGL, I1PDM7_ORYGL, I1PDM8_ORYGL, I1PFX9_ORYGL, I1PK11_ORYGL, I1PMK1_ORYGL, I1PPA2_ORYGL, I1PXL3_ORYGL, I1QIV8_ORYGL, I1QJ67_ORYGL, I1QJ68_ORYGL, I1QLD8_ORYGL, I1QNZ1_ORYGL, I1QNZ2_ORYGL, I1QNZ3_ORYGL, I1QNZ5_ORYGL, I1QP79_ORYGL, I1QQD7_ORYGL, I1QR86_ORYGL, I1QR87_ORYGL, I1QWY0_ORYGL, I1R1F5_ORYGL, I1R844_ORYGL
E3 ubiquitin ligase RBR family: I1P3M0_ORYGL, I1P971_ORYGL, I1PDM5_ORYGL, I1PDM7_ORYGL, I1PDM8_ORYGL, I1PMK1_ORYGL, I1PPA2_ORYGL, I1QJ67_ORYGL, I1QJ68_ORYGL, I1QLD8_ORYGL, I1QNZ1_ORYGL, I1QNZ2_ORYGL, I1QNZ3_ORYGL, I1QNZ5_ORYGL, I1QP79_ORYGL, I1QQD7_ORYGL, I1QR86_ORYGL, I1QR87_ORYGL, I1QWY0_ORYGL, I1R1F5_ORYGL, I1R844_ORYGL
IBR domain: I1P971_ORYGL, I1PDM5_ORYGL, I1PDM8_ORYGL, I1PMK1_ORYGL, I1QJ68_ORYGL, I1QLD8_ORYGL, I1QNZ1_ORYGL, I1QNZ2_ORYGL, I1QNZ3_ORYGL, I1QP79_ORYGL, I1QQD7_ORYGL, I1QR86_ORYGL, I1QR87_ORYGL, I1QWY0_ORYGL, I1R1F5_ORYGL, I1R844_ORYGL
TRIAD supradomain: I1PDM5_ORYGL, I1PDM8_ORYGL, I1QJ68_ORYGL, I1QNZ2_ORYGL, I1QNZ3_ORYGL, I1QR86_ORYGL, I1QR87_ORYGL, I1QWY0_ORYGL
Ariadne domain, and RNA-DNA hybrid ribonuclease activity: I1P971_ORYGL, I1PMK1_ORYGL, I1QLD8_ORYGL, I1QNZ1_ORYGL, I1QP79_ORYGL, I1R844_ORYGL
Regulator of chromosome condensation, RCC1, and Zinc finger, NF-X1-type: I1NKF2_ORYGL, I1NR02_ORYGL, I1NRD3_ORYGL, I1NTB0_ORYGL, I1NWH2_ORYGL, I1NY89_ORYGL, I1P1U6_ORYGL, I1P368_ORYGL, I1P369_ORYGL, I1PK11_ORYGL, I1PXL3_ORYGL, I1QIV8_ORYGL
Regulator of chromosome condensation, RCC1: I1NR02_ORYGL, I1NRD3_ORYGL, I1NTB0_ORYGL, I1NY89_ORYGL, I1P369_ORYGL, I1PXL3_ORYGL
Mixed, incl. Heat shock transcription factor family, and Glycogen synthase kinase 3, catalytic domain: A9ZMI0_ORYGL, I1NL56_ORYGL, I1NLK4_ORYGL, I1NLX4_ORYGL, I1NM15_ORYGL, I1NNK6_ORYGL, I1NP65_ORYGL, I1NPG8_ORYGL, I1NR50_ORYGL, I1NVL3_ORYGL, I1NYE3_ORYGL, I1NYU6_ORYGL, I1NZE3_ORYGL, I1P0J8_ORYGL, I1P0Z6_ORYGL, I1P1Y4_ORYGL, I1P5E5_ORYGL, I1P7T6_ORYGL, I1P7U4_ORYGL, I1PB76_ORYGL, I1PBK0_ORYGL, I1PH45_ORYGL, I1PH83_ORYGL, I1PIW2_ORYGL, I1PL26_ORYGL, I1PN08_ORYGL, I1PS79_ORYGL, I1PT92_ORYGL, I1PYJ0_ORYGL, I1Q2X8_ORYGL, I1Q344_ORYGL, I1Q4C2_ORYGL, I1Q8I3_ORYGL, I1QCK8_ORYGL, I1QE63_ORYGL, I1QEM4_ORYGL, I1QJC4_ORYGL, I1QJF5_ORYGL, I1QJU5_ORYGL, I1QMF6_ORYGL, I1QPI5_ORYGL, I1QQP2_ORYGL, I1QQP3_ORYGL, I1QQP5_ORYGL, I1QUJ8_ORYGL, I1QZI8_ORYGL, I1R620_ORYGL
Mixed, incl. Glycogen synthase kinase 3, catalytic domain, and Heat shock transcription factor family: I1NLX4_ORYGL, I1NM15_ORYGL, I1NNK6_ORYGL, I1NP65_ORYGL, I1NPG8_ORYGL, I1NYU6_ORYGL, I1P0Z6_ORYGL, I1P7T6_ORYGL, I1P7U4_ORYGL, I1PBK0_ORYGL, I1PH45_ORYGL, I1PH83_ORYGL, I1PIW2_ORYGL, I1PL26_ORYGL, I1PS79_ORYGL, I1PT92_ORYGL, I1PYJ0_ORYGL, I1Q2X8_ORYGL, I1Q344_ORYGL, I1Q8I3_ORYGL, I1QCK8_ORYGL, I1QEM4_ORYGL, I1QJF5_ORYGL, I1QJU5_ORYGL, I1QMF6_ORYGL, I1QPI5_ORYGL, I1QUJ8_ORYGL, I1QZI8_ORYGL, I1R620_ORYGL
Heat shock transcription factor family, and Glycogen synthase kinase 3, catalytic domain: I1NLX4_ORYGL, I1NYU6_ORYGL, I1P0Z6_ORYGL, I1P7U4_ORYGL, I1PBK0_ORYGL, I1PL26_ORYGL, I1PS79_ORYGL, I1PT92_ORYGL, I1Q2X8_ORYGL, I1Q344_ORYGL, I1Q8I3_ORYGL, I1QCK8_ORYGL, I1QEM4_ORYGL, I1QJF5_ORYGL, I1QJU5_ORYGL, I1QMF6_ORYGL, I1QPI5_ORYGL, I1QUJ8_ORYGL, I1QZI8_ORYGL
Heat shock factor, and Glycogen synthase kinase 3, catalytic domain: I1NYU6_ORYGL, I1P7U4_ORYGL, I1PBK0_ORYGL, I1PT92_ORYGL, I1Q2X8_ORYGL, I1Q344_ORYGL, I1Q8I3_ORYGL, I1QCK8_ORYGL, I1QEM4_ORYGL, I1QJF5_ORYGL, I1QPI5_ORYGL, I1QZI8_ORYGL
Glycogen synthase kinase 3, catalytic domain, and BZR family: I1NYU6_ORYGL, I1PT92_ORYGL, I1Q2X8_ORYGL, I1Q8I3_ORYGL, I1QEM4_ORYGL
Beta-catenin binding, and Glycogen synthase kinase 3, catalytic domain: I1NLX4_ORYGL, I1P0Z6_ORYGL, I1PL26_ORYGL, I1PS79_ORYGL, I1QJU5_ORYGL, I1QMF6_ORYGL
Mixed, incl. Embryo sac cellularization, and Protein of unknown function DUF1635: I1NM15_ORYGL, I1NNK6_ORYGL, I1NPG8_ORYGL, I1PH45_ORYGL, I1PIW2_ORYGL, I1R620_ORYGL
DNA photolyase, N-terminal, and Peptidyl-serine modification: A9ZMI0_ORYGL, I1NL56_ORYGL, I1NVL3_ORYGL, I1NYE3_ORYGL, I1NZE3_ORYGL, I1P5E5_ORYGL, I1PB76_ORYGL, I1PN08_ORYGL, I1Q4C2_ORYGL, I1QE63_ORYGL, I1QJC4_ORYGL, I1QQP2_ORYGL, I1QQP3_ORYGL, I1QQP5_ORYGL
Mixed, incl. Pyrimidine dimer repair, and Alpha/beta hydrolase family: A9ZMI0_ORYGL, I1NL56_ORYGL, I1NYE3_ORYGL, I1NZE3_ORYGL, I1PB76_ORYGL, I1QE63_ORYGL, I1QJC4_ORYGL, I1QQP5_ORYGL
Mixed, incl. GTPase complex, and Mitogen-activated protein (MAP) kinase, conserved site: I1NQ23_ORYGL, I1NQF8_ORYGL, I1NTJ0_ORYGL, I1NVC4_ORYGL, I1NVS6_ORYGL, I1NWN8_ORYGL, I1NX14_ORYGL, I1NZE6_ORYGL, I1NZL3_ORYGL, I1NZS0_ORYGL, I1NZY5_ORYGL, I1P2P6_ORYGL, I1P2Q7_ORYGL, I1PAS2_ORYGL, I1PBJ8_ORYGL, I1PE80_ORYGL, I1PGQ1_ORYGL, I1PJG5_ORYGL, I1PJU2_ORYGL, I1PMS5_ORYGL, I1PNJ9_ORYGL, I1PQP4_ORYGL, I1PRX0_ORYGL, I1PTX9_ORYGL, I1PUI6_ORYGL, I1PV80_ORYGL, I1PVB3_ORYGL, I1PY77_ORYGL, I1PY82_ORYGL, I1PYB5_ORYGL, I1PYV9_ORYGL, I1Q024_ORYGL, I1Q081_ORYGL, I1Q2Z5_ORYGL, I1Q566_ORYGL, I1Q8B9_ORYGL, I1Q8N1_ORYGL, I1QD43_ORYGL, I1QD89_ORYGL, I1QEF6_ORYGL, I1QFI2_ORYGL, I1QGA4_ORYGL, I1QH50_ORYGL, I1QK95_ORYGL, I1QL16_ORYGL, I1QS91_ORYGL, I1QVI3_ORYGL, I1QYG7_ORYGL, I1R1Z4_ORYGL, I1R4G6_ORYGL, I1R4W3_ORYGL, I1R7K6_ORYGL, I1R8J1_ORYGL
Mixed, incl. GTPase complex, and Peptidase C12, ubiquitin carboxyl-terminal hydrolase: I1NQ23_ORYGL, I1NQF8_ORYGL, I1NVC4_ORYGL, I1NVS6_ORYGL, I1NWN8_ORYGL, I1NZE6_ORYGL, I1NZL3_ORYGL, I1NZS0_ORYGL, I1NZY5_ORYGL, I1P2Q7_ORYGL, I1PAS2_ORYGL, I1PBJ8_ORYGL, I1PE80_ORYGL, I1PMS5_ORYGL, I1PNJ9_ORYGL, I1PQP4_ORYGL, I1PUI6_ORYGL, I1PV80_ORYGL, I1PVB3_ORYGL, I1PY77_ORYGL, I1PY82_ORYGL, I1PYV9_ORYGL, I1Q081_ORYGL, I1Q2Z5_ORYGL, I1Q566_ORYGL, I1Q8N1_ORYGL, I1QD43_ORYGL, I1QD89_ORYGL, I1QEF6_ORYGL, I1QFI2_ORYGL, I1QH50_ORYGL, I1QL16_ORYGL, I1QS91_ORYGL, I1QVI3_ORYGL, I1QYG7_ORYGL, I1R4W3_ORYGL, I1R7K6_ORYGL, I1R8J1_ORYGL
Detection of light stimulus, and Circadian rhythm - plant: I1NK79_ORYGL, I1NKP9_ORYGL, I1NP41_ORYGL, I1NQ39_ORYGL, I1NRD4_ORYGL, I1NVN1_ORYGL, I1NWJ5_ORYGL, I1NXA9_ORYGL, I1NYD4_ORYGL, I1P1J3_ORYGL, I1P1L6_ORYGL, I1P292_ORYGL, I1P2D0_ORYGL, I1P4D5_ORYGL, I1P4P4_ORYGL, I1PA63_ORYGL, I1PAN5_ORYGL, I1PDS5_ORYGL, I1PEV6_ORYGL, I1PFJ7_ORYGL, I1PG38_ORYGL, I1PIA5_ORYGL, I1PID7_ORYGL, I1PLS2_ORYGL, I1PPY9_ORYGL, I1PSA2_ORYGL, I1PY67_ORYGL, I1PZG0_ORYGL, I1Q4T7_ORYGL, I1QDJ6_ORYGL, I1QFT6_ORYGL, I1QKJ4_ORYGL, I1QQP0_ORYGL, I1QXV0_ORYGL, I1R7R6_ORYGL
Circadian rhythm - plant: I1NKP9_ORYGL, I1NP41_ORYGL, I1NRD4_ORYGL, I1NVN1_ORYGL, I1NWJ5_ORYGL, I1NXA9_ORYGL, I1NYD4_ORYGL, I1P1J3_ORYGL, I1P292_ORYGL, I1P2D0_ORYGL, I1P4D5_ORYGL, I1P4P4_ORYGL, I1PA63_ORYGL, I1PID7_ORYGL, I1PLS2_ORYGL, I1PZG0_ORYGL, I1Q4T7_ORYGL, I1QDJ6_ORYGL, I1QFT6_ORYGL, I1QQP0_ORYGL, I1QXV0_ORYGL
Mixed, incl. Cryptochrome, plant, and WD-repeat protein SPA1/2/3/4: I1NKP9_ORYGL, I1NP41_ORYGL, I1NRD4_ORYGL, I1NWJ5_ORYGL, I1NYD4_ORYGL, I1P1J3_ORYGL, I1P2D0_ORYGL, I1P4P4_ORYGL, I1PID7_ORYGL, I1PLS2_ORYGL, I1PZG0_ORYGL, I1QFT6_ORYGL
Cryptochrome, plant, and WD-repeat protein SPA1/2/3/4: I1NRD4_ORYGL, I1P1J3_ORYGL, I1P2D0_ORYGL, I1PID7_ORYGL, I1PLS2_ORYGL
Mixed, incl. GTPase complex, and Peptidase C12, ubiquitin carboxyl-terminal hydrolase: I1NQ23_ORYGL, I1NQF8_ORYGL, I1NVS6_ORYGL, I1NWN8_ORYGL, I1NZE6_ORYGL, I1NZS0_ORYGL, I1NZY5_ORYGL, I1P2Q7_ORYGL, I1PAS2_ORYGL, I1PBJ8_ORYGL, I1PE80_ORYGL, I1PNJ9_ORYGL, I1PQP4_ORYGL, I1PUI6_ORYGL, I1PV80_ORYGL, I1PVB3_ORYGL, I1PY77_ORYGL, I1PYV9_ORYGL, I1Q081_ORYGL, I1Q2Z5_ORYGL, I1Q566_ORYGL, I1Q8N1_ORYGL, I1QD43_ORYGL, I1QD89_ORYGL, I1QEF6_ORYGL, I1QFI2_ORYGL, I1QH50_ORYGL, I1QS91_ORYGL, I1QYG7_ORYGL, I1R4W3_ORYGL, I1R7K6_ORYGL, I1R8J1_ORYGL
Mixed, incl. GTPase complex, and Peptidase C12, ubiquitin carboxyl-terminal hydrolase: I1NQ23_ORYGL, I1NVS6_ORYGL, I1NWN8_ORYGL, I1NZE6_ORYGL, I1NZS0_ORYGL, I1NZY5_ORYGL, I1P2Q7_ORYGL, I1PE80_ORYGL, I1PNJ9_ORYGL, I1PQP4_ORYGL, I1PUI6_ORYGL, I1PV80_ORYGL, I1PVB3_ORYGL, I1PY77_ORYGL, I1PYV9_ORYGL, I1Q566_ORYGL, I1Q8N1_ORYGL, I1QD43_ORYGL, I1QD89_ORYGL, I1QEF6_ORYGL, I1QH50_ORYGL, I1QS91_ORYGL, I1QYG7_ORYGL, I1R4W3_ORYGL, I1R7K6_ORYGL, I1R8J1_ORYGL
Two-component response regulator ARR-like, and Kelch repeat type 2: I1NXA9_ORYGL, I1P292_ORYGL, I1PA63_ORYGL, I1Q4T7_ORYGL, I1QDJ6_ORYGL, I1QQP0_ORYGL, I1QXV0_ORYGL
Mixed, incl. Transcription factor PIF1-like, basic helix-loop-helix domain, and PAS fold-2: I1NQ39_ORYGL, I1P1L6_ORYGL, I1PAN5_ORYGL, I1PDS5_ORYGL, I1PEV6_ORYGL, I1PG38_ORYGL, I1PIA5_ORYGL, I1PPY9_ORYGL, I1PSA2_ORYGL, I1PY67_ORYGL, I1QKJ4_ORYGL, I1R7R6_ORYGL
Mixed, incl. GTPase complex, and Small GTPase Rho: I1NQ23_ORYGL, I1NWN8_ORYGL, I1NZE6_ORYGL, I1NZS0_ORYGL, I1NZY5_ORYGL, I1PE80_ORYGL, I1PQP4_ORYGL, I1PUI6_ORYGL, I1PV80_ORYGL, I1PVB3_ORYGL, I1PY77_ORYGL, I1Q566_ORYGL, I1QD89_ORYGL, I1QEF6_ORYGL, I1QH50_ORYGL, I1QS91_ORYGL, I1QYG7_ORYGL, I1R4W3_ORYGL, I1R7K6_ORYGL, I1R8J1_ORYGL
PAS fold-2, and Transcription factor PIF3-like: I1PAN5_ORYGL, I1PG38_ORYGL, I1PIA5_ORYGL, I1PSA2_ORYGL, I1QKJ4_ORYGL
Mixed, incl. GTPase complex, and Phenotypic switching: I1NWN8_ORYGL, I1NZE6_ORYGL, I1NZY5_ORYGL, I1PE80_ORYGL, I1PUI6_ORYGL, I1PVB3_ORYGL, I1PY77_ORYGL, I1QD89_ORYGL, I1QEF6_ORYGL, I1QH50_ORYGL, I1QS91_ORYGL, I1R8J1_ORYGL
Mixed, incl. Regulation of histone ubiquitination, and Serine/Threonine Kinase AGC, catalytic domain: I1NWN8_ORYGL, I1NZE6_ORYGL, I1PVB3_ORYGL, I1QD89_ORYGL, I1QEF6_ORYGL, I1QH50_ORYGL
Structural constituent of chromatin, and Set1C/COMPASS complex: G2XLG7_ORYGL, I1NKA6_ORYGL, I1NKB1_ORYGL, I1NKB3_ORYGL, I1NLB5_ORYGL, I1NNE5_ORYGL, I1NNE7_ORYGL, I1NQA2_ORYGL, I1NQQ8_ORYGL, I1NT61_ORYGL, I1NU12_ORYGL, I1P051_ORYGL, I1P052_ORYGL, I1P8D4_ORYGL, I1P8Q9_ORYGL, I1P9R8_ORYGL, I1PA21_ORYGL, I1PFC8_ORYGL, I1PGC6_ORYGL, I1PI90_ORYGL, I1PK43_ORYGL, I1PLR6_ORYGL, I1PLX0_ORYGL, I1PRV7_ORYGL, I1PWD1_ORYGL, I1PWE3_ORYGL, I1Q366_ORYGL, I1Q389_ORYGL, I1Q5T3_ORYGL, I1Q6V8_ORYGL, I1Q7Q4_ORYGL, I1Q7X5_ORYGL, I1Q8M6_ORYGL, I1QBD1_ORYGL, I1QBD2_ORYGL, I1QBF3_ORYGL, I1QBK8_ORYGL, I1QCW8_ORYGL, I1QGG7_ORYGL, I1QIR1_ORYGL, I1QIT8_ORYGL, I1QJG9_ORYGL, I1QJI7_ORYGL, I1QJP9_ORYGL, I1QLK7_ORYGL, I1QM61_ORYGL, I1QN68_ORYGL, I1QRH8_ORYGL, I1QUJ2_ORYGL, I1QXL8_ORYGL, I1QXM4_ORYGL, I1QYN2_ORYGL, I1R5V7_ORYGL, I1R5V8_ORYGL, I1R633_ORYGL, I1R6S3_ORYGL, I1R7T6_ORYGL
Nucleosome core, and DNA replication-dependent chromatin assembly: I1NKA6_ORYGL, I1NKB1_ORYGL, I1NKB3_ORYGL, I1NNE5_ORYGL, I1NNE7_ORYGL, I1NQQ8_ORYGL, I1NT61_ORYGL, I1NU12_ORYGL, I1P052_ORYGL, I1PA21_ORYGL, I1PFC8_ORYGL, I1PI90_ORYGL, I1PLX0_ORYGL, I1PRV7_ORYGL, I1PWD1_ORYGL, I1PWE3_ORYGL, I1Q366_ORYGL, I1Q7Q4_ORYGL, I1Q7X5_ORYGL, I1QBD1_ORYGL, I1QBD2_ORYGL, I1QBF3_ORYGL, I1QBK8_ORYGL, I1QGG7_ORYGL, I1QIT8_ORYGL, I1QJI7_ORYGL, I1QJP9_ORYGL, I1QN68_ORYGL, I1QRH8_ORYGL, I1QUJ2_ORYGL, I1R5V8_ORYGL, I1R633_ORYGL
Nucleosome core, and DNA replication-dependent chromatin assembly: I1NKA6_ORYGL, I1NKB3_ORYGL, I1NNE7_ORYGL, I1NQQ8_ORYGL, I1NT61_ORYGL, I1NU12_ORYGL, I1P052_ORYGL, I1PFC8_ORYGL, I1PI90_ORYGL, I1PLX0_ORYGL, I1PWE3_ORYGL, I1Q366_ORYGL, I1Q7Q4_ORYGL, I1Q7X5_ORYGL, I1QBD1_ORYGL, I1QBD2_ORYGL, I1QBF3_ORYGL, I1QBK8_ORYGL, I1QGG7_ORYGL, I1QIT8_ORYGL, I1QJI7_ORYGL, I1QN68_ORYGL, I1QRH8_ORYGL, I1QUJ2_ORYGL, I1R5V8_ORYGL, I1R633_ORYGL
Structural constituent of chromatin, and At5g08430-like: I1NKB3_ORYGL, I1NQQ8_ORYGL, I1NU12_ORYGL, I1P052_ORYGL, I1PFC8_ORYGL, I1PI90_ORYGL, I1PLX0_ORYGL, I1PWE3_ORYGL, I1Q366_ORYGL, I1Q7Q4_ORYGL, I1Q7X5_ORYGL, I1QBF3_ORYGL, I1QBK8_ORYGL, I1QGG7_ORYGL, I1QIT8_ORYGL, I1QJI7_ORYGL, I1QN68_ORYGL, I1QRH8_ORYGL, I1QUJ2_ORYGL, I1R5V8_ORYGL
